Tyrosine metabolism in Campylobacter upsaliensis RM3195
Subsystem of AGORA2 Campylobacter upsaliensis RM3195, a genome-scale metabolic model of Campylobacter upsaliensis RM3195, version 2.01. It holds 5 reactions and 9 genes.

reaction | equation | compartment | EC | gene rule | PMID
3, 4-Dihydroxyphenylethyleneglycol:NAD+ Oxidoreductase | 3,4-Dihydroxymandelaldehyde + H+ + NADH ⇌ 3,4-Dihydroxyphenylethyleneglycol + NAD+ | cytosol | 1.1.1.1 | WP_004275900.1 or CUP_RS03365 | -
prephenate dehydrogenase | NAD+ + Prephenate → 3-(4-hydroxyphenyl)pyruvate + CO2 + NADH | cytosol | 1.3.1.12 | CUP_RS06220 or WP_004275930.1 | -
Tyrosine Transaminase | 2-Oxoglutarate + L-tyrosine ⇌ 3-(4-hydroxyphenyl)pyruvate + L-glutamate | cytosol | 2.6.1.1, 2.6.1.5, 2.6.1.57, 2.6.1.9 | (WP_004274734.1 or WP_004276108.1 or CUP_RS00315 or CUP_RS07640) or (CUP_RS08485 and CUP_RS08485) | -
PrephenateNADP+ oxidoreductase(decarboxylating) | NADP+ + Prephenate → 3-(4-hydroxyphenyl)pyruvate + CO2 + NADPH | cytosol | 1.3.1.13 | CUP_RS06220 or WP_004275930.1 | -
L tyrosine phenol lyase deaminating pyruvate forming | H2O + L-tyrosine → Ammonium + Phenol + Pyruvate | cytosol | 4.1.99.19 | - | -